Guanine degradation in Colletotrichum tofieldiae

Class: Purine metabolism. Proteins placed by automatic annotation (unreviewed entries).

Sub-pathway: xanthine from guanine
Step 1 of 1: guanine deaminase (EC 3.5.4.3). Genes: CT0861_04490 (A0A166PB29), CT0861_01194 (A0A166U6S4)
  guanine + H2O + H(+) = xanthine + NH4(+) [RHEA:14665]
